# Solute transport > carrier-mediated transport > APC superfamily > potassium cation transporter (HAK/KUP/KT)

Organism: Citrus clementina
Source: MapMan bin assignment (PLAZA 5.0)

Genes assigned to this bin (17):
- LOC18043736 (potassium transporter 5)
- LOC18052544 (probable potassium transporter 17)
- LOC18051903 (probable potassium transporter 13)
- LOC18044245 (potassium transporter 6)
- LOC18044244 (putative potassium transporter 12)
- LOC18051446 (potassium transporter 11)
- LOC18037330 (potassium transporter 7)
- Ciclev10006583m.g
- LOC18048852 (potassium transporter 3)
- LOC18047907 (potassium transporter 5)
- LOC18036368 (potassium transporter 5)
- LOC18045605 (potassium transporter 2)
- Ciclev10014611m.g
- LOC18034383 (potassium transporter 1)
- LOC18052002 (potassium transporter 11)
- LOC18043735 (potassium transporter 5)
- LOC18051343 (potassium transporter 4)

Identifier: 24.2.3.11
Parent bin: Solute transport > carrier-mediated transport > APC superfamily
